Pyrroloquinoline quinone biosynthesis in Colwellia demingiae

Class: Cofactor biosynthesis. Proteins placed by automatic annotation (unreviewed entries).

Member: pyrroloquinoline-quinone synthase (EC 1.3.3.11). Genes: pqqC (ESZ36_14280, A0A5C6QDD7)
  6-(2-amino-2-carboxyethyl)-7,8-dioxo-1,2,3,4,7,8-hexahydroquinoline-2,4-dicarboxylate + 3 O2 = pyrroloquinoline quinone + 2 H2O2 + 2 H2O + H(+) [RHEA:10692]
Member: PqqA peptide cyclase (EC 1.21.98.4). Genes: pqqE (ESZ36_14270, A0A5C6QDC2)
  [PQQ precursor protein] + S-adenosyl-L-methionine = E-Y cross-linked-[PQQ precursor protein] + 5'-deoxyadenosine + L-methionine + H(+) [RHEA:56836]
Other members. Genes: pqqD (ESZ36_14275, A0A5C6QD13), pqqA (ESZ36_14295, A0A5C6QDH2), pqqB (ESZ36_14290, A0A5C6QDI9)
